A KEGG organism pathway
Organism: Malaciobacter halophilus (Prokaryotes > Bacteria > Campylobacterota > Malaciobacter)
The steps and any description are KEGG's general ones. This genome's genes are matched to them by orthology.

## Genes
dnaQ1 (AHALO_0566): DNA polymerase III, epsilon subunit [K02342; EC 2.7.7.7]
dnaQ2 (AHALO_0570): DNA polymerase III, epsilon subunit [K02342; EC 2.7.7.7]
dnaQ3 (AHALO_1798): DNA polymerase III, epsilon subunit [K02342; EC 2.7.7.7]
AHALO_1906: DEDDh 3'-5' exonuclease domain family protein [K02342; EC 2.7.7.7]
dnaE (AHALO_2648): DNA polymerase III, alpha subunit [K02337; EC 2.7.7.7]
dnaX (AHALO_2334): DNA polymerase III, gamma and tau subunits [K02343; EC 2.7.7.7]
holB (AHALO_1389): DNA polymerase III, delta prime subunit [K02341; EC 2.7.7.7]
holA (AHALO_2386): DNA polymerase III, delta subunit [K02340; EC 2.7.7.7]
dnaN (AHALO_0002): DNA polymerase III, beta subunit [K02338; EC 2.7.7.7]
dnaB (AHALO_0796): replicative DNA helicase [K02314; EC 5.6.2.3]
dnaG (AHALO_1984): DNA primase [K02316; EC 2.7.7.101]
ssb (AHALO_2384): single-stranded DNA binding protein [K03111]
AHALO_1676: ribonuclease H family protein [K03469; EC 3.1.26.4]
rnhA (AHALO_1986): ribonuclease HI [K03469; EC 3.1.26.4]
rnhB (AHALO_2003): ribonuclease HII [K03470; EC 3.1.26.4]
ligA (AHALO_1272): DNA ligase, NAD-dependent [K01972; EC 6.5.1.2]

This pathway is DNA replication - Malaciobacter halophilus.
KEGG pathway ahs03030
Class: Genetic Information Processing > Replication and repair
